N(7)-methylguanine-tRNA biosynthesis in Anaerospora hongkongensis

Class: tRNA modification. Proteins placed by automatic annotation (unreviewed entries).

Member: tRNA (guanine(46)-N(7))-methyltransferase (EC 2.1.1.33). Genes: trmB (EV210_105252, A0A4R1Q8C8)
  guanosine(46) in tRNA + S-adenosyl-L-methionine = N(7)-methylguanosine(46) in tRNA + S-adenosyl-L-homocysteine [RHEA:42708]
